Heme O biosynthesis in Amycolatopsis australiensis

Class: Porphyrin-containing compound metabolism. Proteins placed by automatic annotation (unreviewed entries).

Sub-pathway: heme O from protoheme
Step 1 of 1: heme o synthase (EC 2.5.1.141). Genes: ctaB (SAMN04489730_4319, A0A1K1RZW0)
  heme b + (2E,6E)-farnesyl diphosphate + H2O = Fe(II)-heme o + diphosphate [RHEA:28070]
